One subsystem of AGORA2 Gemella morbillorum M424, a genome-scale metabolic model of Gemella morbillorum M424, version 2.01: 18 reactions and 3 genes.
Reactions are grouped by the subsystem they have in other AGORA2 strains.

1. Hydrolysis of L-alanyl-L-aspartate, EC 3.4.11.23
   L-alanyl-L-aspartate + H2O <-> L-alanine + L-aspartate  (cytoplasm)
   Genes: g.2334.peg.791 or g.2334.peg.182 or g.2334.peg.795

2. Hydrolysis of L-alanyl-L-glutamine, EC 3.4.11.23
   L-alanyl-L-glutamine + H2O <-> L-alanine + L-glutamine  (cytoplasm)
   Genes: g.2334.peg.791 or g.2334.peg.182 or g.2334.peg.795

3. Hydrolysis of L-alanyl-L-glutamate, EC 3.4.11.23
   L-alanyl-L-glutamate + H2O <-> L-alanine + L-glutamate  (cytoplasm)
   Genes: g.2334.peg.791 or g.2334.peg.182 or g.2334.peg.795

4. Hydrolysis of L-alanylglycine, EC 3.4.11.23
   L-alanylglycine + H2O <-> L-alanine + Glycine  (cytoplasm)
   Genes: g.2334.peg.791 or g.2334.peg.182 or g.2334.peg.795

5. Hydrolysis of L-alanyl-L-histidine, EC 3.4.11.23
   L-alanyl-L-histidine + H2O <-> L-alanine + L-histidine  (cytoplasm)
   Genes: g.2334.peg.791 or g.2334.peg.182 or g.2334.peg.795

6. Hydrolysis of L-alanyl-L-leucine, EC 3.4.11.23
   L-alanyl-L-leucine + H2O <-> L-alanine + L-leucine  (cytoplasm)
   Genes: g.2334.peg.791 or g.2334.peg.182 or g.2334.peg.795

7. Hydrolysis of L-alanyl-L-threonine, EC 3.4.11.23
   L-alanyl-L-threonine + H2O <-> L-alanine + L-threonine  (cytoplasm)
   Genes: g.2334.peg.791 or g.2334.peg.182 or g.2334.peg.795

8. Hydrolysis of L-methionyl-L-alanine, EC 3.4.11.23
   H2O + L-methionyl-L-alanine <-> L-alanine + L-methionine  (cytoplasm)
   Genes: g.2334.peg.791 or g.2334.peg.182 or g.2334.peg.795

9. Hydrolysis of Glycyl-L-methionine, EC 3.4.11.23
   Glycyl-L-methionine + H2O <-> Glycine + L-methionine  (cytoplasm)
   Genes: g.2334.peg.791 or g.2334.peg.182 or g.2334.peg.795

10. Hydrolysis of Glycyl-L-asparagine, EC 3.4.11.23
   Glycyl-L-asparagine + H2O <-> L-asparagine + Glycine  (cytoplasm)
   Genes: g.2334.peg.791 or g.2334.peg.182 or g.2334.peg.795

11. Hydrolysis of Glycyl-L-aspartate, EC 3.4.11.23
   Glycyl-L-aspartate + H2O <-> L-aspartate + Glycine  (cytoplasm)
   Genes: g.2334.peg.791 or g.2334.peg.182 or g.2334.peg.795

12. Hydrolysis of Glycyl-L-glutamine, EC 3.4.11.23
   Glycyl-L-glutamine + H2O <-> L-glutamine + Glycine  (cytoplasm)
   Genes: g.2334.peg.791 or g.2334.peg.182 or g.2334.peg.795

13. Hydrolysis of Glycyl-L-glutamate, EC 3.4.11.23
   Glycyl-L-glutamate + H2O <-> L-glutamate + Glycine  (cytoplasm)
   Genes: g.2334.peg.791 or g.2334.peg.182 or g.2334.peg.795

14. Hydrolysis of Glycylleucine, EC 3.4.11.2
   Glycylleucine + H2O <-> Glycine + L-leucine  (cytoplasm)
   Genes: g.2334.peg.791 or g.2334.peg.182 or g.2334.peg.795

15. Hydrolysis of Glycylphenylalanine, EC 3.4.11.2
   Glycylphenylalanine + H2O <-> Glycine + L-phenylalanine  (cytoplasm)
   Genes: g.2334.peg.791 or g.2334.peg.182 or g.2334.peg.795

16. Hydrolysis of Prolylglycine, EC 3.4.13.18
   Glycylproline + H2O <-> Glycine + L-proline  (cytoplasm)
   Genes: g.2334.peg.791 or g.2334.peg.182 or g.2334.peg.795

17. Hydrolysis of Glycyl-L-tyrosine, EC 3.4.11.23
   Glycyl-L-tyrosine + H2O <-> Glycine + L-tyrosine  (cytoplasm)
   Genes: g.2334.peg.791 or g.2334.peg.182 or g.2334.peg.795

18. Gly-Cys aminopeptidase
   Gly-Cys + H2O -> L-cysteine + Glycine  (cytoplasm)
   Genes: g.2334.peg.791 or g.2334.peg.182 or g.2334.peg.795

Subsystem: Peptide metabolism